L-serine biosynthesis in Geobacillus thermopakistaniensis

Class: Amino-acid biosynthesis. Proteins placed by automatic annotation (unreviewed entries).

Sub-pathway: L-serine from 3-phospho-D-glycerate
Step 1 of 3: phosphoglycerate dehydrogenase (EC 1.1.1.95); 2-oxoglutarate reductase (EC 1.1.1.399). Genes: T260_11310 (A0A7U9P6P4)
  (2R)-3-phosphoglycerate + NAD(+) = 3-phosphooxypyruvate + NADH + H(+) [RHEA:12641]
  (R)-2-hydroxyglutarate + NAD(+) = 2-oxoglutarate + NADH + H(+) [RHEA:49612]
Step 2 of 3: phosphoserine transaminase (EC 2.6.1.52). Genes: serC (T260_08005, A0A7U9P6A1)
  O-phospho-L-serine + 2-oxoglutarate = 3-phosphooxypyruvate + L-glutamate [RHEA:14329]
  4-(phosphooxy)-L-threonine + 2-oxoglutarate = (R)-3-hydroxy-2-oxo-4-phosphooxybutanoate + L-glutamate [RHEA:16573]
